# Photosynthesis > photorespiration > hydroxypyruvate reductase activities

Organism: Vanilla planifolia
Source: MapMan bin assignment (PLAZA 5.0)

Photosynthesis > photorespiration > hydroxypyruvate reductase activities > peroxisomal hydroxypyruvate reductase (HPR1) (1):
HPP92_022190

Photosynthesis > photorespiration > hydroxypyruvate reductase activities > non-peroxisomal hydroxypyruvate reductase (HPR) (1):
HPP92_003933

Identifier: 1.3.6
Parent bin: Photosynthesis > photorespiration
Child terms with annotated genes: Photosynthesis > photorespiration > hydroxypyruvate reductase activities > peroxisomal hydroxypyruvate reductase (HPR1) (1); Photosynthesis > photorespiration > hydroxypyruvate reductase activities > non-peroxisomal hydroxypyruvate reductase (HPR) (1)
